# Cytoskeleton organisation > actin and tubulin folding > CCT chaperonin folding complex > subunit gamma (CCT3)

Organism: Gossypium hirsutum
Source: MapMan bin assignment (PLAZA 5.0)

Genes assigned to this bin (2):
- Gohir.D10G106900
- Gohir.A10G084700

Identifier: 20.3.1.3
Parent bin: Cytoskeleton organisation > actin and tubulin folding > CCT chaperonin folding complex
